Teichoic acid biosynthesis in Veillonella rodentium

Class: Cell wall biogenesis. Proteins placed by automatic annotation (unreviewed entries).

Member: N-acetylglucosaminyldiphosphoundecaprenol N-acetyl-beta-D-mannosaminyltransferase (EC 2.4.1.187). Genes: tagA (SAMEA44547418_01066, A0A239Z665)
  UDP-N-acetyl-alpha-D-mannosamine + N-acetyl-alpha-D-glucosaminyl-di-trans,octa-cis-undecaprenyl diphosphate = N-acetyl-beta-D-mannosaminyl-(1->4)-N-acetyl-alpha-D-glucosaminyl di-trans,octa-cis-undecaprenyl diphosphate + UDP + H(+) [RHEA:16053]
